One subsystem of KBase model GCF_000300075.1, a genome-scale metabolic model of Candidatus Portiera aleyrodidarum BT-B-HRs: 9 reactions and 6 genes.
The model file names no subsystems; reactions are grouped by the subsystem or pathway that their identifiers have in BiGG, VMH, KEGG or MetaCyc, so a group may be only a fragment of its pathway.

reaction | equation | compartment | EC | gene rule | PMID
acetyl-CoA:3-methyl-2-oxobutanoate C-acetyltransferase (thioester-hydrolysing, carboxymethyl-forming) | H2O + Acetyl-CoA + 3-Methyl-2-oxobutanoate => CoA + H+ + 2-Isopropylmalate | cytosol | 2.3.3.13, 4.1.3.12 | C530_RS00800 | -
2-Isopropylmalate hydro-lyase | 2-Isopropylmalate <=> H2O + 2-Isopropylmaleate | cytosol | 4.2.1.33 | C530_RS00165 or C530_RS00785 or (C530_RS00785 and C530_RS00165) | -
3-Isopropylmalate hydro-lyase | 3-Isopropylmalate <=> H2O + 2-Isopropylmaleate | cytosol | 4.2.1.33 | C530_RS00165 or C530_RS00785 or (C530_RS00785 and C530_RS00165) | -
(S)-2-Aceto-2-hydroxybutanoate:NADP+ oxidoreductase (isomerizing) | 2-Aceto-2-hydroxybutanoate <=> (R)-3-Hydroxy-3-methyl-2-oxopentanoate | cytosol | 1.1.1.86, 5.4.99.3 | C530_RS01425 | -
(R)-2,3-Dihydroxy-3-methylpentanoate:NADP+ oxidoreductase (isomerizing) | NADP + 2,3-Dihydroxy-3-methylvalerate <=> NADPH + H+ + (R)-3-Hydroxy-3-methyl-2-oxopentanoate | cytosol | 1.1.1.86 | C530_RS01425 | -
3-Isopropylmalate:NAD+ oxidoreductase | NAD + 3-Isopropylmalate <=> NADH + H+ + 2-isopropyl-3-oxosuccinate | cytosol | 1.1.1.85 | C530_RS00170 | -
(R)-2,3-Dihydroxy-3-methylpentanoate hydro-lyase | 2,3-Dihydroxy-3-methylvalerate => H2O + 3MOP | cytosol | 4.2.1.9 | C530_RS00220 | -
L-Isoleucine:NAD+ oxidoreductase(deaminating) | NADH + NH3 + H+ + 3MOP => H2O + NAD + L-Isoleucine | cytosol | 1.4.1.9 | - | -
(R)-2,3-Dihydroxy-3-methylbutanoate:NADP+ oxidoreductase (isomerizing) | NADP + 2,3-Dihydroxy-isovalerate <=> NADPH + H+ + 2-Oxo-3-hydroxyisovalerate | cytosol | 1.1.1.86 | C530_RS01425 | -

Subsystem: Valine, leucine and isoleucine biosynthesis